Organism: Sus scrofa

Ligands in cell-cell communication lists:
[this receptor]: listed by ConnectomeDB2025; inferred from the human pair; PMID 21098030
DSG1 (Desmoglein-1): listed by ConnectomeDB2025; inferred from the human pair; PMID 27298358
DSG2: listed by ConnectomeDB2025; inferred from the human pair; PMID 27298358
DSG3: listed by ConnectomeDB2025; inferred from the human pair; PMID 27298358

Receptor: DSC2